Organism: Saccharopolyspora karakumensis. Proteins placed by automatic annotation (unreviewed entries).

Sub-pathway: 2-amino-4-hydroxy-6-hydroxymethyl-7,8-dihydropteridine diphosphate from 7,8-dihydroneopterin triphosphate
Step 3 of 4: dihydroneopterin aldolase (EC 4.1.2.25). Genes: folB (E1202_16530, A0A4R5BL70)
  7,8-dihydroneopterin = 6-hydroxymethyl-7,8-dihydropterin + glycolaldehyde [RHEA:10540]
Step 4 of 4: 2-amino-4-hydroxy-6-hydroxymethyldihydropteridine diphosphokinase (EC 2.7.6.3). Genes: folK (E1202_16525, A0A4R5BQC4)
  6-hydroxymethyl-7,8-dihydropterin + ATP = (7,8-dihydropterin-6-yl)methyl diphosphate + AMP + H(+) [RHEA:11412]

Sub-pathway: 7,8-dihydrofolate from 2-amino-4-hydroxy-6-hydroxymethyl-7,8-dihydropteridine diphosphate and 4-aminobenzoate
Step 1 of 2: dihydropteroate synthase (EC 2.5.1.15). Genes: folP (E1202_15785, A0A4R5BPA8), folP (E1202_16535, A0A4R5BTE4)
  (7,8-dihydropterin-6-yl)methyl diphosphate + 4-aminobenzoate = 7,8-dihydropteroate + diphosphate [RHEA:19949]

Not placed at a step:
Other members. Genes: folP (E1202_01675, A0A4R5C450)

Pathway: tetrahydrofolate biosynthesis (cofactor biosynthesis) in Saccharopolyspora karakumensis.
